A KEGG organism pathway
Organism: Cellulomonas fengjieae (Prokaryotes > Bacteria > Actinomycetota > Cellulomonas)
The steps and any description are KEGG's general ones. This genome's genes are matched to them by orthology.

Genes
  mfd (KG102_03115): transcription-repair coupling factor [K03723; EC 5.6.2.4]
  uvrA (KG102_08465): excinuclease ABC subunit UvrA [K03701]
  uvrB (KG102_08425): excinuclease ABC subunit UvrB [K03702]
  uvrC (KG102_08475): excinuclease ABC subunit UvrC [K03703]
  KG102_12605: ATP-dependent DNA helicase UvrD2 [K03657; EC 5.6.2.4]
  KG102_12625: ATP-dependent helicase [K03657; EC 5.6.2.4]
  pcrA (KG102_12910): DNA helicase PcrA [K03657; EC 5.6.2.4]
  KG102_14485: ATP-dependent helicase [K03657; EC 5.6.2.4]
  polA (KG102_08385): DNA polymerase I [K02335; EC 2.7.7.7]
  ligA (KG102_04205): NAD-dependent DNA ligase LigA [K01972; EC 6.5.1.2]
  KG102_02185: DEAD/DEAH box helicase [K10843; EC 5.6.2.4]

Name of this pathway: Nucleotide excision repair - Cellulomonas fengjieae
KEGG pathway cfen03420
Class: Genetic Information Processing > Replication and repair
